A KEGG organism pathway
Organism: Dickeya poaceiphila (Prokaryotes > Bacteria > Enterobacteria > Dickeya)
Genes are placed on KEGG's reference pathway by orthology. The organism may not use every step.

Interactions and regulation (reference wiring, genes placed by orthology)
* Dpoa569_000899 [glrK] activates glrR by phosphorylation.
* luxS is linked to R-THMF (relation type not given).
* Dpoa569_003808 [expI] is linked to Dpoa569_003809 [expR] via N-(3-Oxohexanoyl)-L-homoserine lactone/N-(3-Oxooctanoyl)homoserine lactone.
* Dpoa569_003809 [expR] induces expression of Dpoa569_003808 [expI], Dpoa569_003809 [expR] and Dpoa569_000363 [pel]/Dpoa569_000905 [pel].
* Dpoa569_003809 [expR] represses expression of Dpoa569_003809 [expR].
* crp induces expression of zur.

Genes
* luxS (Dpoa569_003064): S-ribosylhomocysteine lyase [K07173; EC 4.4.1.21]
* hfq (Dpoa569_000490): RNA chaperone Hfq [K03666]
* Dpoa569_001959: anthranilate synthase component 1 [K01657; EC 4.1.3.27]
* Dpoa569_001960: glutamine amidotransferase [K01658; EC 4.1.3.27]
* Dpoa569_002156: alpha/beta hydrolase [K18100; EC 2.4.1.-]
* Dpoa569_001204: glycosyltransferase family 1 protein [K18101; EC 2.4.1.-]
* aroG (Dpoa569_002516): 3-deoxy-7-phosphoheptulonate synthase AroG [K01626; EC 2.5.1.54]
* Dpoa569_003055: 3-deoxy-7-phosphoheptulonate synthase [K01626; EC 2.5.1.54]
* Dpoa569_001559: 3-deoxy-7-phosphoheptulonate synthase [K01626; EC 2.5.1.54]
* Dpoa569_000899: HAMP domain-containing histidine kinase [K07711; EC 2.7.13.3]
* glrR (Dpoa569_000901): two-component system response regulator GlrR [K07715]
* flhD (Dpoa569_001406): flagellar transcriptional regulator FlhD [K02403]
* flhC (Dpoa569_001407): flagellar transcriptional regulator FlhC [K02402]
* kdpE (Dpoa569_002555): two-component system response regulator KdpE [K07667]
* Dpoa569_000686: extracellular solute-binding protein [K02055]
* Dpoa569_001729: extracellular solute-binding protein [K02055]
* Dpoa569_001896: extracellular solute-binding protein [K02055]
* Dpoa569_000689: ABC transporter permease [K02053]
* Dpoa569_001731: ABC transporter permease [K02053]
* Dpoa569_001895: ABC transporter permease subunit [K02053]
* Dpoa569_000688: ABC transporter permease subunit [K02054]
* Dpoa569_001730: ABC transporter permease [K02054]
* Dpoa569_001894: ABC transporter permease subunit [K02054]
* Dpoa569_000690: ABC transporter ATP-binding protein [K02052]
* Dpoa569_001725: ABC transporter ATP-binding protein [K02052]
* Dpoa569_001893: ABC transporter ATP-binding protein [K02052]
* Dpoa569_000113: branched-chain amino acid ABC transporter substrate-binding protein [K01999]
* livH (Dpoa569_000114): high-affinity branched-chain amino acid ABC transporter permease LivH [K01997]
* Dpoa569_000115: high-affinity branched-chain amino acid ABC transporter permease LivM [K01998]
* Dpoa569_000116: ABC transporter ATP-binding protein [K01995]
* livF (Dpoa569_000117): high-affinity branched-chain amino acid ABC transporter ATP-binding protein LivF [K01996]
* Dpoa569_003808: acyl-homoserine-lactone synthase [K22956; EC 2.3.1.184]
* Dpoa569_003809: LuxR family transcriptional regulator [K19734]
* Dpoa569_000363: pectate lyase [K01728; EC 4.2.2.2]
* Dpoa569_000905: pectate lyase [K01728; EC 4.2.2.2]
* Dpoa569_000590: long-chain fatty acid--CoA ligase [K01897; EC 6.2.1.3]
* fadD (Dpoa569_001843): long-chain-fatty-acid--CoA ligase FadD [K01897; EC 6.2.1.3]
* Dpoa569_002935: acyl--CoA ligase [K01897; EC 6.2.1.3]
* Dpoa569_002272: long-chain fatty acid--CoA ligase [K01897; EC 6.2.1.3]
* Dpoa569_002940: acyl--CoA ligase [K01897; EC 6.2.1.3]
* crp (Dpoa569_000367): cAMP-activated global transcriptional regulator CRP [K10914]
* zur (Dpoa569_003382): zinc uptake transcriptional repressor Zur [K09823]
* ribA (Dpoa569_001597): GTP cyclohydrolase II [K01497; EC 3.5.4.25]
* ribD (Dpoa569_002723): bifunctional diaminohydroxyphosphoribosylaminopyrimidine deaminase/5-amino-6-(5-phosphoribosylamino)uracil reductase RibD [K11752; EC 3.5.4.26, 1.1.1.193]
* Dpoa569_002767: efflux RND transporter periplasmic adaptor subunit [K18306]
* Dpoa569_002766: multidrug efflux protein [K18307]
* oppA (Dpoa569_001981): oligopeptide ABC transporter substrate-binding protein OppA [K15580]
* Dpoa569_001634: peptide ABC transporter substrate-binding protein [K15580]
* Dpoa569_001596: oligopeptide ABC transporter substrate-binding protein OppA [K15580]
* oppB (Dpoa569_001980): oligopeptide ABC transporter permease OppB [K15581]
* oppC (Dpoa569_001979): oligopeptide ABC transporter permease OppC [K15582]
* Dpoa569_001978: ABC transporter ATP-binding protein [K15583]
* Dpoa569_001977: ABC transporter ATP-binding protein [K10823]
* Dpoa569_002313: ABC transporter substrate-binding protein [K02035]
* Dpoa569_003478: ABC transporter substrate-binding protein [K02035]
* Dpoa569_001732: ABC transporter substrate-binding protein [K02035]
* Dpoa569_001662: ABC transporter substrate-binding protein [K02035]
* Dpoa569_003586: ABC transporter substrate-binding protein [K02035]
* Dpoa569_003803: ABC transporter substrate-binding protein [K02035]
* Dpoa569_003865: TIGR04028 family ABC transporter substrate-binding protein [K02035]
* Dpoa569_002309: ABC transporter permease [K02033]
* Dpoa569_003479: ABC transporter permease [K02033]
* Dpoa569_001733: ABC transporter permease [K02033]
* Dpoa569_001658: ABC transporter permease [K02033]
* Dpoa569_003585: ABC transporter permease [K02033]
* Dpoa569_003802: ABC transporter permease [K02033]
* Dpoa569_003864: ABC transporter permease [K02033]
* Dpoa569_002308: ABC transporter permease [K02034]
* Dpoa569_003480: ABC transporter permease [K02034]
* Dpoa569_001734: ABC transporter permease [K02034]
* Dpoa569_001659: ABC transporter permease [K02034]
* Dpoa569_003584: ABC transporter permease [K02034]
* Dpoa569_003801: ABC transporter permease [K02034]
* Dpoa569_003863: ABC transporter permease [K02034]
* Dpoa569_002307: ABC transporter ATP-binding protein [K02031, K02032]
* Dpoa569_003481: ABC transporter ATP-binding protein [K02031, K02032]
* Dpoa569_001735: ABC transporter ATP-binding protein [K02031, K02032]
* Dpoa569_001660: ABC transporter ATP-binding protein [K02031]
* Dpoa569_003583: ABC transporter ATP-binding protein [K02031, K02032]
* Dpoa569_003800: ABC transporter ATP-binding protein [K02031]
* Dpoa569_003862: ABC transporter ATP-binding protein [K02031, K02032]
* Dpoa569_003799: ABC transporter ATP-binding protein [K02032]
* yidC (Dpoa569_003899): membrane protein insertase YidC [K03217]
* secE (Dpoa569_000198): preprotein translocase subunit SecE [K03073]
* secG (Dpoa569_003336): preprotein translocase subunit SecG [K03075]
* secY (Dpoa569_000417): preprotein translocase subunit SecY [K03076]
* yajC (Dpoa569_002728): preprotein translocase subunit YajC [K03210]
* secA (Dpoa569_000612): preprotein translocase subunit SecA [K03070; EC 7.4.2.8]
* ftsY (Dpoa569_000108): signal recognition particle-docking protein FtsY [K03110]
* secB (Dpoa569_003751): protein-export chaperone SecB [K03071]
* Dpoa569_003062: signal recognition particle protein [K03106; EC 3.6.5.4]
* Dpoa569_003287: phosphoesterase [K01114; EC 3.1.4.3]

Compounds on the reference map, across all species
Oxygen; Orthophosphate; Sulfate; Succinate semialdehyde; 4-Aminobutanoate; L-Noradrenaline; L-Adrenaline; L-Fucose; N-Butyryl-L-homoserine lactone; N-(3-Oxooctanoyl)homoserine lactone; N-Heptanoylhomoserine lactone; N-(3-Hydroxy-7-cis-tetradecenoyl)homoserine lactone; 2-Heptyl-3-hydroxy-quinolone; AI-2; 3',5'-Cyclic diGMP; CAI-1; N-Acyl-L-homoserine lactone; cis-11-Methyl-2-dodecenoic acid; 2-Heptyl-4(1H)-quinolone; N-(4-Coumaroyl)-L-homoserine lactone; (4S)-4-Hydroxy-5-phosphooxypentane-2,3-dione; N-(3-Hydroxybutanoyl)-L-homoserine lactone; N-Hexanoyl-L-homoserine lactone; N-(3-Oxohexanoyl)-L-homoserine lactone; N-Octanoyl-L-homoserine lactone; N-3-Hydroxyoctanoyl-L-homoserine lactone; N-3-Oxo-dodecanoyl-L-homoserine lactone; cis-2-Dodecenoic acid; AIP-1; CSP; CSP; Blp; SHP2; SHP3; cCF10; iCF10; cAD1; iAD1; ComX pheromone; PhrA pentapeptide; PhrC pentapeptide; PhrE pentapeptide; PhrF pentapeptide; PhrG pentapeptide; PhrH pentapeptide; PhrK pentapeptide; NprX peptide; PapR peptide; AIP-2; AIP-3; AIP-4; AgrD peptide; AgrD1 peptide; GBAP; R-THMF

The pathway described above: Quorum sensing - Dickeya poaceiphila
KEGG pathway dic02024
Class: Cellular Processes > Cellular community - prokaryotes

Quorum sensing (QS) is a regulatory system that allows bacteria to share information about cell density and adjust gene expression accordingly. All QS bacteria produce and release chemical signal molecules called autoinducers (AIs) that increase in concentration as a function of cell density. The most commonly studied AIs belong to one of the following three categories: acylated homoserine lactones, also referred to as AI-1, used by Gram-negative bacteria; peptide signals, used by Gram-positive bacteria; and AI-2, used by both Gram-negative and Gram-positive bacteria. QS can be divided into at least 4 steps: production of AIs by the bacterial cell; release of AIs, either actively or passively, into the surrounding environment; recognition of AIs by specific receptors; and leading to changes in gene regulation once they exceed a threshold concentration. The processes controlled by QS include virulence, competence, conjugation, antibiotic production, motility, sporulation, and biofilm formation.

Related pathways
* Flagellar assembly
